AT5G19730
Organism: Arabidopsis thaliana

Receptors in cell-cell communication lists:
1. PMR6 (Probable pectate lyase 13): listed by PlantPhoneDB; from STRING